One subsystem of KBase model GCF_000828915.1, a genome-scale metabolic model of Serpentinimonas maccroryi: 19 reactions and 19 genes.
The model file names no subsystems; reactions are grouped by the subsystem or pathway that their identifiers have in BiGG, VMH, KEGG or MetaCyc, so a group may be only a fragment of its pathway.

1. ATP:L-aspartate 4-phosphotransferase, EC 2.7.2.4
   ATP + L-Aspartate ⇌ ADP + 4-Phospho-L-aspartate  (cytosol)
   Genes: SMCB_RS05810

2. L-Aspartate-4-semialdehyde:NADP+ oxidoreductase (phosphorylating), EC 1.2.1.11
   NADPH + H+ + 4-Phospho-L-aspartate → NADP + Phosphate + L-Aspartate4-semialdehyde  (cytosol)
   Genes: SMCB_RS08265

3. L-Homoserine:NAD+ oxidoreductase, EC 1.1.1.3
   NAD + L-Homoserine ⇌ NADH + H+ + L-Aspartate4-semialdehyde  (cytosol)
   Genes: SMCB_RS06380

4. L-Homoserine:NADP+ oxidoreductase, EC 1.1.1.3
   NADP + L-Homoserine ⇌ NADPH + H+ + L-Aspartate4-semialdehyde  (cytosol)
   Genes: SMCB_RS06380

5. ATP:(R)-glycerate 3-phosphotransferase, EC 2.7.1.31
   ATP + Glycerate ⇌ ADP + H+ + 3-Phosphoglycerate  (cytosol)
   Genes: SMCB_RS00750

6. 3-Phospho-D-glycerate:NAD+ 2-oxidoreductase, EC 1.1.1.95
   NAD + 3-Phosphoglycerate ⇌ NADH + H+ + 3-Phosphonooxypyruvate  (cytosol)
   Genes: SMCB_RS06835

7. 3-Phosphoserine:2-oxoglutarate aminotransferase, EC 2.6.1.52
   2-Oxoglutarate + phosphoserine ⇌ L-Glutamate + 3-Phosphonooxypyruvate  (cytosol)
   Genes: SMCB_RS03615

8. glycine:oxygen oxidoreductase (deaminating), EC 1.4.3.19, 1.4.3.2, 1.4.3.3
   H2O + O2 + Glycine → NH3 + H2O2 + Glyoxalate  (cytosol)
   Genes: SMCB_RS06245

9. D-Glycerate:NADP+ 2-oxidoreductase, EC 1.1.1.79, 1.1.1.81
   NADP + Glycerate ⇌ NADPH + H+ + Hydroxypyruvate  (cytosol)
   Genes: SMCB_RS05455 and SMCB_RS00710

10. D-Glycerate:NAD+ 2-oxidoreductase, EC 1.1.1.26, 1.1.1.29, 1.1.1.81
   NAD + Glycerate ⇌ NADH + H+ + Hydroxypyruvate  (cytosol)
   Genes: SMCB_RS05455 and SMCB_RS00710

11. ATP:L-homoserine O-phosphotransferase, EC 2.7.1.39
   ATP + L-Homoserine ⇌ ADP + H+ + O-Phospho-L-homoserine  (cytosol)
   Genes: SMCB_RS01385

12. O-phospho-L-homoserine phosphate-lyase (adding water;L-threonine-forming), EC 4.2.3.1, 4.2.99.2
   H2O + O-Phospho-L-homoserine → Phosphate + L-Threonine  (cytosol)
   Genes: SMCB_RS06375

13. L-threonine ammonia-lyase (2-oxobutanoate-forming), EC 4.3.1.19
   L-Threonine → NH3 + 2-Oxobutyrate  (cytosol)
   Genes: SMCB_RS08805

14. O-phospho-L-serine phosphohydrolase, EC 3.1.3.3
   H2O + phosphoserine → Phosphate + L-Serine  (cytosol)
   Genes: SMCB_RS02040 and SMCB_RS08425

15. 5,10-Methylenetetrahydrofolate:glycine hydroxymethyltransferase, EC 2.1.2.1
   H2O + Glycine + 5-10-Methylenetetrahydrofolate ⇌ L-Serine + Tetrahydrofolate  (cytosol)
   Genes: SMCB_RS07365

16. L-serine hydro-lyase [adding 1-C-(indol-3-yl)glycerol 3-phosphate; L-tryptophan and glyceraldehyde-3-phosphate-forming], EC 4.2.1.20
   L-Serine + Indoleglycerol phosphate → H2O + L-Tryptophan + Glyceraldehyde3-phosphate  (cytosol)
   Genes: SMCB_RS08285

17. S-aminomethyldihydrolipoylprotein:(6S)-tetrahydrofolate aminomethyltransferase (ammonia-forming), EC 2.1.2.10
   Tetrahydrofolate + S-Aminomethyldihydrolipoylprotein → NH3 + 5-10-Methylenetetrahydrofolate + Dihydrolipolprotein  (cytosol)
   Genes: SMCB_RS03670 and SMCB_RS03675

18. dihydrolipoylprotein:NAD+ oxidoreductase, EC 1.8.1.4
   NAD + Dihydrolipolprotein ⇌ NADH + H+ + Lipoylprotein  (cytosol)
   Genes: (SMCB_RS03665 and SMCB_RS03670) or SMCB_RS03670

19. glycine:lipoylprotein oxidoreductase (decarboxylating and acceptor-aminomethylating), EC 1.4.4.2
   Glycine + H+ + Lipoylprotein → CO2 + S-Aminomethyldihydrolipoylprotein  (cytosol)
   Genes: SMCB_RS03665

Genes: SMCB_RS03665, SMCB_RS03670, SMCB_RS05810, SMCB_RS00750, SMCB_RS07365, SMCB_RS06245, SMCB_RS06380, SMCB_RS08265, SMCB_RS08805, SMCB_RS05455, SMCB_RS00710, SMCB_RS01385, SMCB_RS02040, SMCB_RS08425, SMCB_RS06375, SMCB_RS06835, SMCB_RS03675, SMCB_RS08285, SMCB_RS03615

Subsystem: Glycine, serine and threonine metabolism